L-lysine biosynthesis via DAP pathway in Halalkalibacter okhensis

Class: Amino-acid biosynthesis. Proteins placed by automatic annotation (unreviewed entries).

Sub-pathway: (S)-tetrahydrodipicolinate from L-aspartate
Step 1 of 4: aspartate kinase (EC 2.7.2.4). Genes: LQ50_06345 (A0A0B0IEJ9), LQ50_00260 (A0A0B0IKF4)
  L-aspartate + ATP = 4-phospho-L-aspartate + ADP [RHEA:23776]
Step 2 of 4: aspartate-semialdehyde dehydrogenase (EC 1.2.1.11). Genes: asd (LQ50_20000, A0A0B0I854)
  L-aspartate 4-semialdehyde + phosphate + NADP(+) = 4-phospho-L-aspartate + NADPH + H(+) [RHEA:24284]
Step 3 of 4: 4-hydroxy-tetrahydrodipicolinate synthase (EC 4.3.3.7). Genes: dapA (LQ50_24305, A0A0B0IAT2), dapA (LQ50_19990, A0A0B0ICQ5)
  L-aspartate 4-semialdehyde + pyruvate = (2S,4S)-4-hydroxy-2,3,4,5-tetrahydrodipicolinate + H2O + H(+) [RHEA:34171]
Step 4 of 4: 4-hydroxy-tetrahydrodipicolinate reductase (EC 1.17.1.8). Genes: dapB (LQ50_09970, A0A0B0ICM5)
  (S)-2,3,4,5-tetrahydrodipicolinate + NADP(+) + H2O = (2S,4S)-4-hydroxy-2,3,4,5-tetrahydrodipicolinate + NADPH + H(+) [RHEA:35331]
  (S)-2,3,4,5-tetrahydrodipicolinate + NAD(+) + H2O = (2S,4S)-4-hydroxy-2,3,4,5-tetrahydrodipicolinate + NADH + H(+) [RHEA:35323]

Sub-pathway: LL-2,6-diaminopimelate from (S)-tetrahydrodipicolinate (acetylase route)
Step 1 of 3: tetrahydrodipicolinate N-acetyltransferase (EC 2.3.1.89). Genes: dapH (LQ50_07115, A0A0B0IHY4)
  (S)-2,3,4,5-tetrahydrodipicolinate + acetyl-CoA + H2O = L-2-acetamido-6-oxoheptanedioate + CoA [RHEA:13085]
Step 3 of 3: N-acetyldiaminopimelate deacetylase (EC 3.5.1.47). Genes: LQ50_07105 (A0A0B0IE89)
  N-acetyl-(2S,6S)-2,6-diaminopimelate + H2O = (2S,6S)-2,6-diaminopimelate + acetate [RHEA:20405]

Sub-pathway: DL-2,6-diaminopimelate from LL-2,6-diaminopimelate
Step 1 of 1: diaminopimelate epimerase (EC 5.1.1.7). Genes: dapF (LQ50_04830, A0A0B0ILZ3)
  (2S,6S)-2,6-diaminopimelate = meso-2,6-diaminopimelate [RHEA:15393]

Sub-pathway: L-lysine from DL-2,6-diaminopimelate
Step 1 of 1: diaminopimelate decarboxylase (EC 4.1.1.20). Genes: lysA (LQ50_10915, A0A0B0IJK9)
  meso-2,6-diaminopimelate + H(+) = L-lysine + CO2 [RHEA:15101]
